CTP biosynthesis via de novo pathway in Pseudoruegeria aquimaris

Class: Pyrimidine metabolism. Proteins placed by automatic annotation (unreviewed entries).

Sub-pathway: UDP from UMP (UMPK route)
Step 1 of 1: UMP kinase (EC 2.7.4.22). Genes: pyrH (PSA7680_01616, A0A1Y5S838)
  UMP + ATP = UDP + ADP [RHEA:24400]

Sub-pathway: CTP from UDP
Step 2 of 2: CTP synthase (glutamine hydrolyzing) (EC 6.3.4.2). Genes: pyrG (PSA7680_00523, A0A1Y5RKU7)
  UTP + L-glutamine + ATP + H2O = CTP + L-glutamate + ADP + phosphate + 2 H(+) [RHEA:26426]
  UTP + NH4(+) + ATP = CTP + ADP + phosphate + 2 H(+) [RHEA:16597]
  L-glutamine + H2O = L-glutamate + NH4(+) [RHEA:15889]
